A KEGG organism pathway
Organism: Methanosarcina lacustris (Prokaryotes > Archaea > Methanobacteriota > Methanosarcina)
Derived from the reference map by orthology, which does not show that the pathway is active here.

Reactions
  2-Oxo-3-hydroxy-4-phosphobutanoate <=> O-Phospho-4-hydroxy-L-threonine. O-Phospho-4-hydroxy-L-threonine + 2-Oxoglutarate <=> 2-Oxo-3-hydroxy-4-phosphobutanoate + L-Glutamate (R05085, EC 2.6.1.52). Catalysed by phosphoserine aminotransferase: MSLAZ_1937.
  D-Ribose 5-phosphate + D-Glyceraldehyde 3-phosphate + L-Glutamine => Pyridoxal phosphate. D-Ribose 5-phosphate + D-Glyceraldehyde 3-phosphate + L-Glutamine <=> Pyridoxal phosphate + L-Glutamate + 3 H2O + Orthophosphate (R10089, EC 4.3.3.6). Catalysed by pyridoxal 5'-phosphate synthase pdxS subunit: MSLAZ_0856; pyridoxal 5'-phosphate synthase pdxT subunit: MSLAZ_0857.
  O-Phospho-4-hydroxy-L-threonine => 4-Hydroxy-L-threonine. O-Phospho-4-hydroxy-L-threonine + H2O <=> 4-Hydroxy-L-threonine + Orthophosphate (R05086, EC 4.2.3.1). Catalysed by threonine synthase: MSLAZ_1373.

The pathway described above: Vitamin B6 metabolism - Methanosarcina lacustris
KEGG pathway mls00750
Class: Metabolism > Metabolism of cofactors and vitamins

Modules complete in this genome
  Pyridoxal phosphate biosynthesis, R5P + glyceraldehyde-3P + glutamine => pyridoxal-P (M00916)
